MapMan bin: Protein homeostasis > protein quality control > plastidial Hsp70 chaperone system > nucleotide exchange factor (CGE)
Species: Arabidopsis thaliana
Database: MapMan bin assignment (MapMan store resource 532)
Identifier: 19.1.4.3
Parent bin: Protein homeostasis > protein quality control > plastidial Hsp70 chaperone system

Genes assigned to this bin (2):
- AT1G36390 (Co-chaperone GrpE family protein)
- EMB1241 (Co-chaperone GrpE family protein)
